L-histidine degradation into L-glutamate in Pseudoclavibacter helvolus

Class: Amino-acid degradation. Proteins placed by automatic annotation (unreviewed entries).

Sub-pathway: N-formimidoyl-L-glutamate from L-histidine
Step 1 of 3: histidine ammonia-lyase (EC 4.3.1.3). Genes: FHX72_003237 (A0A7W4UR37)
  L-histidine = trans-urocanate + NH4(+) [RHEA:21232]
Step 2 of 3: urocanate hydratase (EC 4.2.1.49). Genes: hutU (FHX72_000860, A0A7W4YEP7)
  4-imidazolone-5-propanoate = trans-urocanate + H2O [RHEA:13101]
Step 3 of 3: imidazolonepropionase (EC 3.5.2.7). Genes: hutI (FHX72_000857, A0A7W4ULP1)
  4-imidazolone-5-propanoate + H2O = N-formimidoyl-L-glutamate [RHEA:23660]

Not placed at a step:
Other members. Genes: FHX72_003504 (A0A7W4USM0)
